Selenocompound metabolism - Paenibacillus albus
KEGG pathway palb00450
Organism: Paenibacillus albus (Prokaryotes > Bacteria > Bacilli > Paenibacillus)
The steps and any description are KEGG's general ones. This genome's genes are matched to them by orthology.
Class: Metabolism > Metabolism of other amino acids

## Reactions
  L-Selenocysteine => L-Alanine + Hydrogen selenide. L-Selenocysteine + Reduced acceptor <=> Hydrogen selenide + L-Alanine + Acceptor (R03599, EC 4.4.1.16). Catalysed by cysteine desulfurase / selenocysteine lyase: EJC50_11465.
  Hydrogen selenide => Selenophosphoric acid. ATP + Hydrogen selenide + H2O <=> AMP + Selenophosphoric acid + Orthophosphate (R03595, EC 2.7.9.3). Catalysed by selenide, water dikinase: selD (EJC50_16090).
  L-Seryl-tRNA(Sec) + Selenophosphoric acid => L-Selenocysteinyl-tRNA(Sec). L-Seryl-tRNA(Sec) + Selenophosphoric acid <=> L-Selenocysteinyl-tRNA(Sec) + Orthophosphate (R08219, EC 2.9.1.1). Catalysed by L-seryl-tRNA(Ser) seleniumtransferase: EJC50_05445.
  Selenate => Adenylyl selenate. ATP + Selenate <=> Diphosphate + Adenylyl selenate (R04929, EC 2.7.7.4). Catalysed by sulfate adenylyltransferase: sat (EJC50_00980).
  L-Selenocysteine => L-Selenocystathionine. O-Phosphorylhomoserine + L-Selenocysteine <=> L-Selenocystathionine + Orthophosphate (R04944, EC 2.5.1.48). Catalysed by cystathionine gamma-synthase: EJC50_11180.
  L-Selenocystathionine => Selenohomocysteine. L-Selenocystathionine + H2O <=> Selenohomocysteine + Ammonia + Pyruvate (R04941, EC 4.4.1.13). Catalysed by cysteine-S-conjugate beta-lyase: EJC50_11185; cysteine-S-conjugate beta-lyase: EJC50_17000, EJC50_21095.
  Selenohomocysteine => L-Selenomethionine. Selenohomocysteine + 5-Methyltetrahydropteroyltri-L-glutamate <=> L-Selenomethionine + Tetrahydropteroyltri-L-glutamate (R09365, EC 2.1.1.13, 2.1.1.14). Catalysed by 5-methyltetrahydrofolate--homocysteine methyltransferase: metH (EJC50_21530); 5-methyltetrahydropteroyltriglutamate--homocysteine methyltransferase: metE (EJC50_09070); methionine synthase / methylenetetrahydrofolate reductase (NADH): EJC50_22155.
  L-Selenomethionine => Selenomethionyl-tRNA(Met). ATP + L-Selenomethionine + tRNA(Met) <=> AMP + Diphosphate + Selenomethionyl-tRNA(Met) (R04773, EC 6.1.1.10). Catalysed by methionyl-tRNA synthetase: metG (EJC50_13785).
  L-Selenocysteine => L-Selenocystathionine. O-Succinyl-L-homoserine + L-Selenocysteine <=> L-Selenocystathionine + Succinate (R04946, EC 2.5.1.48). Catalysed by cystathionine gamma-synthase: EJC50_11180.
  Selenite => Hydrogen selenide. Hydrogen selenide + 3 NADP+ + 3 H2O <=> Selenite + 3 NADPH + 5 H+ (R03596, EC 1.8.1.9). Catalysed by thioredoxin reductase (NADPH): EJC50_02750, trxB (EJC50_05280), trxB (EJC50_07135), EJC50_16150.
  Methylselenic acid => Methaneselenol. 2 NADPH + 2 H+ + Methylselenic acid <=> 2 NADP+ + 2 H2O + Methaneselenol (R09372, EC 1.8.1.9). Catalysed by thioredoxin reductase (NADPH): EJC50_02750, trxB, EJC50_16150.
